AGORA2 Salinibacterium amurskyense DSM 16400: Citric acid cycle
Organism: Salinibacterium amurskyense DSM 16400
17 reactions and 12 genes.

- Citrate <-> cis-Aconitate + H2O in the cytosol. aconitase (half-reaction A, Citrate hydro-lyase) (EC 4.2.1.3), encoded by CLV85_RS07325 and CLV85_RS07325.
- cis-Aconitate + H2O <-> Isocitrate in the cytosol. aconitase (half-reaction B, Isocitrate hydro-lyase) (EC 4.2.1.3), encoded by CLV85_RS07325 and CLV85_RS07325.
- Isocitrate -> glyoxylate + Succinate in the cytosol. Isocitrate lyase (EC 4.1.3.1), encoded by CLV85_RS07020.
- FAD + Succinate <-> FADH2 + Fumarate in the cytosol. succinate dehydrogenase (EC 1.3.5.2), encoded by CLV85_RS10400 or CLV85_RS10395 or (unknown gene and CLV85_RS10390 and CLV85_RS10385).
- Fumarate + Menaquinol 8 -> Menaquinone 8 + Succinate in the cytosol. fumarate reductase (EC 1.3.99.1), encoded by CLV85_RS10390 or unknown genes and CLV85_RS10400 and unknown gene and CLV85_RS10395) or (CLV85_RS10385 and CLV85_RS10390).
- L-malate + Menaquinone 8 -> Menaquinol 8 + Oxaloacetate in the cytosol. Malate dehydrogenase (menaquinone 8 as acceptor) (EC 1.1.5.4), encoded by CLV85_RS10100.
- Citrate + CoA + H+ <-> Acetyl-CoA + H2O + Oxaloacetate in the cytosol. Oxaloacetate synthase, reversible (EC 2.3.3.1, 2.3.3.3, 4.1.3.7), encoded by CLV85_RS11435.
- Ubiquinone-8 + Succinate -> Fumarate + Ubiquinol-8 in the cytosol. succinate dehydrogenase (irreversible) (EC 1.3.5.2), encoded by CLV85_RS10390 or unknown genes and CLV85_RS10395 and unknown gene and CLV85_RS10400) or (CLV85_RS10390 and CLV85_RS10385).
- 2-Demethylmenaquinol 8 + Fumarate -> 2-Demethylmenaquinone 8 + Succinate in the cytosol. fumarate reductase (EC 1.3.99.1), encoded by CLV85_RS10390 or unknown genes and CLV85_RS10400 and unknown gene and CLV85_RS10395 and unknown gene) or (CLV85_RS10385 and CLV85_RS10390).
- ATP + CoA + Succinate <-> ADP + phosphate + Succinyl-CoA in the cytosol. succinyl-CoA synthetase (ADP-forming) (EC 6.2.1.5), encoded by CLV85_RS03875 and CLV85_RS03870.
- Fumarate + Ubiquinol-8 -> Ubiquinone-8 + Succinate in the cytosol. fumarate reductase (EC 1.3.99.1), no gene assigned.
- Fumarate + H2O <-> L-malate in the cytosol. Fumarase (EC 4.2.1.2), encoded by CLV85_RS11170.
- FAD + L-malate -> FADH2 + Oxaloacetate in the cytosol. (S)-Malate:FAD oxidoreductase, irreversible, encoded by CLV85_RS10100.
- L-malate + Ubiquinone-8 -> Oxaloacetate + Ubiquinol-8 in the cytosol. Malate dehydrogenase (ubiquinone 8 as acceptor) (EC 1.1.5.4), encoded by CLV85_RS10100.
- FADH2 + Ubiquinone-8 <-> FAD + Ubiquinol-8 in the cytosol. succinate dehyrdogenase (EC 1.3.99.1), encoded by (CLV85_RS10390 and CLV85_RS10385) or CLV85_RS10400 or CLV85_RS10395.
- 3-Carboxy-1-hydroxypropyl-ThPP + lipoamide <-> S-Succinyldihydrolipoamide + Thiamine diphosphate in the cytosol. 3-Carboxy-1-hydroxypropyl-ThPP:lipoamide (EC 1.2.4.2), encoded by CLV85_RS12190.
- 2-Oxoglutarate + H+ + Thiamine diphosphate -> 3-Carboxy-1-hydroxypropyl-ThPP + CO2 in the cytosol. 2-oxoglutarate dehydrogenase (EC 1.2.4.2), encoded by CLV85_RS12190.